Organism: Streptomyces olivoverticillatus. Proteins placed by automatic annotation (unreviewed entries).

Sub-pathway: 1-deoxy-D-xylulose 5-phosphate from D-glyceraldehyde 3-phosphate and pyruvate
Step 1 of 1: 1-deoxy-D-xylulose-5-phosphate synthase (EC 2.2.1.7). Genes: dxs (FHS39_004699, A0A7W7LSJ8), dxs (FHS39_004994, A0A7W7LT10)
  D-glyceraldehyde 3-phosphate + pyruvate + H(+) = 1-deoxy-D-xylulose 5-phosphate + CO2 [RHEA:12605]

Pathway: 1-deoxy-D-xylulose 5-phosphate biosynthesis (metabolic intermediate biosynthesis) in Streptomyces olivoverticillatus.
